Pathway: Galactose metabolism - Aquicella siphonis
KEGG pathway asip00052
Organism: Aquicella siphonis (Prokaryotes > Bacteria > other Gammaproteobacteria > Aquicella)
Projected from a reference pathway through KEGG orthologs, so not all of it need apply to this organism.
Class: Metabolism > Carbohydrate metabolism

Reactions:
- UDP-alpha-D-galactose <=> UDP-glucose. UDP-glucose <=> UDP-alpha-D-galactose (R00291, EC 5.1.3.2). Catalysed by UDP-glucose 4-epimerase: wbgU (AQUSIP_01600), arnA_2 (AQUSIP_10200), galE (AQUSIP_17780).
- D-Tagatose 6-phosphate <=> D-Tagatose 1,6-bisphosphate. D-Tagatose 6-phosphate + ATP <=> D-Tagatose 1,6-bisphosphate + ADP (R03236, EC 2.7.1.11). Catalysed by ATP-dependent phosphofructokinase / diphosphate-dependent phosphofructokinase: pfp (AQUSIP_14920).
- alpha-D-Glucose <=> alpha-D-Glucose 6-phosphate. ATP + alpha-D-Glucose <=> ADP + alpha-D-Glucose 6-phosphate (R01786, EC 2.7.1.2). Catalysed by glucokinase: glk (AQUSIP_17620).
- D-Glucose 1-phosphate <=> UDP-glucose. UTP + D-Glucose 1-phosphate <=> Diphosphate + UDP-glucose (R00289, EC 2.7.7.9). Catalysed by UTP--glucose-1-phosphate uridylyltransferase: gtaB (AQUSIP_17730).
- D-Glucose 1-phosphate <=> alpha-D-Glucose 6-phosphate (R00959, EC 5.4.2.2). Catalysed by phosphomannomutase / phosphoglucomutase: algC (AQUSIP_01760).
